5-phospho-alpha-D-ribose 1-diphosphate biosynthesis in Paracoccus liaowanqingii

Class: Metabolic intermediate biosynthesis. Proteins placed by automatic annotation (unreviewed entries).

Sub-pathway: 5-phospho-alpha-D-ribose 1-diphosphate from D-ribose 5-phosphate (route I)
Step 1 of 1: ribose-phosphate diphosphokinase (EC 2.7.6.1). Genes: prs (E4L95_13980, A0A4P7HL15)
  D-ribose 5-phosphate + ATP = 5-phospho-alpha-D-ribose 1-diphosphate + AMP + H(+) [RHEA:15609]
